ecMitoYeast_batch (mitoYeast-GEM): Reactions with no subsystem (part 23 of 34)
Organism: Saccharomyces cerevisiae S288C
4698 reactions and 1182 genes.

2961. holo_prot_P48526 translocation
   39.28 ATP [mitochondrion] + 39.28 H2O [mitochondrion] + 5.4 PMF [mitochondrial intermembrane space] + holo_prot_P48526 [cytoplasm] + 0.0047081 holo_prot_P40051 [mitochondrion] + 0.0047081 holo_prot_P10507 [mitochondrion] + 0.0047081 holo_prot_P11914 [mitochondrion] + 0.0119136 holo_prot_P0CS90 [mitochondrion] + 0.0238272 holo_prot_P38523 [mitochondrion] + 0.0119136 holo_prot_P42949 [mitochondrion] + 0.0119136 holo_prot_Q01852 [mitochondrion] + 0.0119136 holo_prot_Q07914 [mitochondrion] + 0.0119136 holo_prot_P32897 [mitochondrial membrane] + 0.0119136 holo_prot_P39515 [mitochondrial membrane] + 0.0119136 holo_prot_P53220 [mitochondrial membrane] + 0.0119136 holo_prot_Q02776 [mitochondrial membrane] + 0.00497222 holo_prot_P07213 [mitochondrial outer membrane] + 0.00994444 holo_prot_P23644 [mitochondrial outer membrane] + 0.00994444 holo_prot_P33448 [mitochondrial outer membrane] + 0.00497222 holo_prot_P35180 [mitochondrial outer membrane] + 0.00994444 holo_prot_P49334 [mitochondrial outer membrane] + 0.00994444 holo_prot_P53507 [mitochondrial outer membrane] + 0.00994444 holo_prot_P80967 [mitochondrial outer membrane] => 39.28 ADP [mitochondrion] + 39.28 H+ [mitochondrion] + 39.28 phosphate [mitochondrion] + 5.4 PMF [mitochondrion] + prot_presequence [mitochondrion] + holo_prot_P48526 [mitochondrion]
   Genes: TOM5 [YPR133W-A] and TOM6 [YOR045W] and TOM7 [YNL070W] and TOM20 [YGR082W] and TOM22 [YNL131W] and TOM40 [YMR203W] and TOM70 [YNL121C] and TIM17 [YJL143W] and TIM21 [YGR033C] and TIM23 [YNR017W] and TIM50 [YPL063W] and TIM44 [YIL022W] and PAM16 [YJL104W] and PAM18 [YLR008C] and SSC1 [YJR045C] and MGE1 [YOR232W] and MAS1 [YLR163C] and MAS2 [YHR024C] and ICP55 [YER078C] and ISM1 [YPL040C]

2962. draw_prot_P48527
   55.2869 prot_pool => holo_prot_P48527  (cytoplasm)
   Genes: MSY1 [YPL097W]

2963. holo_prot_P48527 translocation
   18.2 ATP [mitochondrion] + 18.2 H2O [mitochondrion] + 11.7 PMF [mitochondrial intermembrane space] + holo_prot_P48527 [cytoplasm] + 0.0047081 holo_prot_P40051 [mitochondrion] + 0.0047081 holo_prot_P10507 [mitochondrion] + 0.0047081 holo_prot_P11914 [mitochondrion] + 0.0119136 holo_prot_P0CS90 [mitochondrion] + 0.0238272 holo_prot_P38523 [mitochondrion] + 0.0119136 holo_prot_P42949 [mitochondrion] + 0.0119136 holo_prot_Q01852 [mitochondrion] + 0.0119136 holo_prot_Q07914 [mitochondrion] + 0.0119136 holo_prot_P32897 [mitochondrial membrane] + 0.0119136 holo_prot_P39515 [mitochondrial membrane] + 0.0119136 holo_prot_P53220 [mitochondrial membrane] + 0.0119136 holo_prot_Q02776 [mitochondrial membrane] + 0.00497222 holo_prot_P07213 [mitochondrial outer membrane] + 0.00994444 holo_prot_P23644 [mitochondrial outer membrane] + 0.00994444 holo_prot_P33448 [mitochondrial outer membrane] + 0.00497222 holo_prot_P35180 [mitochondrial outer membrane] + 0.00994444 holo_prot_P49334 [mitochondrial outer membrane] + 0.00994444 holo_prot_P53507 [mitochondrial outer membrane] + 0.00994444 holo_prot_P80967 [mitochondrial outer membrane] => 18.2 ADP [mitochondrion] + 18.2 H+ [mitochondrion] + 18.2 phosphate [mitochondrion] + 11.7 PMF [mitochondrion] + prot_presequence [mitochondrion] + holo_prot_P48527 [mitochondrion]
   Genes: TOM5 [YPR133W-A] and TOM6 [YOR045W] and TOM7 [YNL070W] and TOM20 [YGR082W] and TOM22 [YNL131W] and TOM40 [YMR203W] and TOM70 [YNL121C] and TIM17 [YJL143W] and TIM21 [YGR033C] and TIM23 [YNR017W] and TIM50 [YPL063W] and TIM44 [YIL022W] and PAM16 [YJL104W] and PAM18 [YLR008C] and SSC1 [YJR045C] and MGE1 [YOR232W] and MAS1 [YLR163C] and MAS2 [YHR024C] and ICP55 [YER078C] and MSY1 [YPL097W]

2964. draw_prot_P48567
   45.2728 prot_pool => holo_prot_P48567  (cytoplasm)
   Genes: PUS4 [YNL292W]

2965. draw_prot_P48570
   47.0984 prot_pool => holo_prot_P48570  (cytoplasm)
   Genes: LYS20 [YDL182W]

2966. holo_prot_P48570 translocation
   15.04 ATP [mitochondrion] + 15.04 H2O [mitochondrion] + 0.9 PMF [mitochondrial intermembrane space] + holo_prot_P48570 [cytoplasm] + 0.0047081 holo_prot_P10507 [mitochondrion] + 0.0047081 holo_prot_P11914 [mitochondrion] + 0.0119136 holo_prot_P0CS90 [mitochondrion] + 0.0238272 holo_prot_P38523 [mitochondrion] + 0.0119136 holo_prot_P42949 [mitochondrion] + 0.0119136 holo_prot_Q01852 [mitochondrion] + 0.0119136 holo_prot_Q07914 [mitochondrion] + 0.0119136 holo_prot_P32897 [mitochondrial membrane] + 0.0119136 holo_prot_P39515 [mitochondrial membrane] + 0.0119136 holo_prot_P53220 [mitochondrial membrane] + 0.0119136 holo_prot_Q02776 [mitochondrial membrane] + 0.00497222 holo_prot_P07213 [mitochondrial outer membrane] + 0.00994444 holo_prot_P23644 [mitochondrial outer membrane] + 0.00994444 holo_prot_P33448 [mitochondrial outer membrane] + 0.00497222 holo_prot_P35180 [mitochondrial outer membrane] + 0.00994444 holo_prot_P49334 [mitochondrial outer membrane] + 0.00994444 holo_prot_P53507 [mitochondrial outer membrane] + 0.00994444 holo_prot_P80967 [mitochondrial outer membrane] => 15.04 ADP [mitochondrion] + 15.04 H+ [mitochondrion] + 15.04 phosphate [mitochondrion] + 0.9 PMF [mitochondrion] + prot_presequence [mitochondrion] + holo_prot_P48570 [mitochondrion]
   Genes: TOM5 [YPR133W-A] and TOM6 [YOR045W] and TOM7 [YNL070W] and TOM20 [YGR082W] and TOM22 [YNL131W] and TOM40 [YMR203W] and TOM70 [YNL121C] and TIM17 [YJL143W] and TIM21 [YGR033C] and TIM23 [YNR017W] and TIM50 [YPL063W] and TIM44 [YIL022W] and PAM16 [YJL104W] and PAM18 [YLR008C] and SSC1 [YJR045C] and MGE1 [YOR232W] and MAS1 [YLR163C] and MAS2 [YHR024C] and LYS20 [YDL182W]

2967. draw_prot_P48836
   12.7125 prot_pool => holo_prot_P48836  (cytoplasm)
   Genes: VMA10 [YHR039C-A]

2968. draw_prot_P49017
   34.6842 prot_pool => holo_prot_P49017  (cytoplasm)
   Genes: COQ5 [YML110C]

2969. holo_prot_P49017 translocation
   11.08 ATP [mitochondrion] + 11.08 H2O [mitochondrion] + 2.7 PMF [mitochondrial intermembrane space] + holo_prot_P49017 [cytoplasm] + 0.0047081 holo_prot_P10507 [mitochondrion] + 0.0047081 holo_prot_P11914 [mitochondrion] + 0.0047081 holo_prot_P35999 [mitochondrion] + 0.0119136 holo_prot_P0CS90 [mitochondrion] + 0.0238272 holo_prot_P38523 [mitochondrion] + 0.0119136 holo_prot_P42949 [mitochondrion] + 0.0119136 holo_prot_Q01852 [mitochondrion] + 0.0119136 holo_prot_Q07914 [mitochondrion] + 0.0119136 holo_prot_P32897 [mitochondrial membrane] + 0.0119136 holo_prot_P39515 [mitochondrial membrane] + 0.0119136 holo_prot_P53220 [mitochondrial membrane] + 0.0119136 holo_prot_Q02776 [mitochondrial membrane] + 0.00497222 holo_prot_P07213 [mitochondrial outer membrane] + 0.00994444 holo_prot_P23644 [mitochondrial outer membrane] + 0.00994444 holo_prot_P33448 [mitochondrial outer membrane] + 0.00497222 holo_prot_P35180 [mitochondrial outer membrane] + 0.00994444 holo_prot_P49334 [mitochondrial outer membrane] + 0.00994444 holo_prot_P53507 [mitochondrial outer membrane] + 0.00994444 holo_prot_P80967 [mitochondrial outer membrane] => 11.08 ADP [mitochondrion] + 11.08 H+ [mitochondrion] + 11.08 phosphate [mitochondrion] + 2.7 PMF [mitochondrion] + prot_presequence [mitochondrion] + holo_prot_P49017 [mitochondrion]
   Genes: TOM5 [YPR133W-A] and TOM6 [YOR045W] and TOM7 [YNL070W] and TOM20 [YGR082W] and TOM22 [YNL131W] and TOM40 [YMR203W] and TOM70 [YNL121C] and TIM17 [YJL143W] and TIM21 [YGR033C] and TIM23 [YNR017W] and TIM50 [YPL063W] and TIM44 [YIL022W] and PAM16 [YJL104W] and PAM18 [YLR008C] and SSC1 [YJR045C] and MGE1 [YOR232W] and MAS1 [YLR163C] and MAS2 [YHR024C] and OCT1 [YKL134C] and COQ5 [YML110C]

2970. draw_prot_P49089
   64.4697 prot_pool => holo_prot_P49089  (cytoplasm)
   Genes: ASN1 [YPR145W]

2971. draw_prot_P49090
   64.5927 prot_pool => holo_prot_P49090  (cytoplasm)
   Genes: ASN2 [YGR124W]

2972. draw_prot_P49095
   114.45 prot_pool => holo_prot_P49095  (cytoplasm)
   Genes: GCV2 [YMR189W]

2973. holo_prot_P49095 translocation
   40.2 ATP [mitochondrion] + 40.2 H2O [mitochondrion] + 3.6 PMF [mitochondrial intermembrane space] + holo_prot_P49095 [cytoplasm] + 0.0047081 holo_prot_P10507 [mitochondrion] + 0.0047081 holo_prot_P11914 [mitochondrion] + 0.0119136 holo_prot_P0CS90 [mitochondrion] + 0.0238272 holo_prot_P38523 [mitochondrion] + 0.0119136 holo_prot_P42949 [mitochondrion] + 0.0119136 holo_prot_Q01852 [mitochondrion] + 0.0119136 holo_prot_Q07914 [mitochondrion] + 0.0119136 holo_prot_P32897 [mitochondrial membrane] + 0.0119136 holo_prot_P39515 [mitochondrial membrane] + 0.0119136 holo_prot_P53220 [mitochondrial membrane] + 0.0119136 holo_prot_Q02776 [mitochondrial membrane] + 0.00497222 holo_prot_P07213 [mitochondrial outer membrane] + 0.00994444 holo_prot_P23644 [mitochondrial outer membrane] + 0.00994444 holo_prot_P33448 [mitochondrial outer membrane] + 0.00497222 holo_prot_P35180 [mitochondrial outer membrane] + 0.00994444 holo_prot_P49334 [mitochondrial outer membrane] + 0.00994444 holo_prot_P53507 [mitochondrial outer membrane] + 0.00994444 holo_prot_P80967 [mitochondrial outer membrane] => 40.2 ADP [mitochondrion] + 40.2 H+ [mitochondrion] + 40.2 phosphate [mitochondrion] + 3.6 PMF [mitochondrion] + prot_presequence [mitochondrion] + holo_prot_P49095 [mitochondrion]
   Genes: TOM5 [YPR133W-A] and TOM6 [YOR045W] and TOM7 [YNL070W] and TOM20 [YGR082W] and TOM22 [YNL131W] and TOM40 [YMR203W] and TOM70 [YNL121C] and TIM17 [YJL143W] and TIM21 [YGR033C] and TIM23 [YNR017W] and TIM50 [YPL063W] and TIM44 [YIL022W] and PAM16 [YJL104W] and PAM18 [YLR008C] and SSC1 [YJR045C] and MGE1 [YOR232W] and MAS1 [YLR163C] and MAS2 [YHR024C] and GCV2 [YMR189W]

2974. draw_prot_P49367
   75.1499 prot_pool => apo_prot_P49367  (cytoplasm)
   Genes: LYS4 [YDR234W]

2975. apo_prot_P49367 translocation
   27 ATP [mitochondrion] + 27 H2O [mitochondrion] + 0.9 PMF [mitochondrial intermembrane space] + apo_prot_P49367 [cytoplasm] + 0.0047081 holo_prot_P10507 [mitochondrion] + 0.0047081 holo_prot_P11914 [mitochondrion] + 0.0047081 holo_prot_P35999 [mitochondrion] + 0.0119136 holo_prot_P0CS90 [mitochondrion] + 0.0238272 holo_prot_P38523 [mitochondrion] + 0.0119136 holo_prot_P42949 [mitochondrion] + 0.0119136 holo_prot_Q01852 [mitochondrion] + 0.0119136 holo_prot_Q07914 [mitochondrion] + 0.0119136 holo_prot_P32897 [mitochondrial membrane] + 0.0119136 holo_prot_P39515 [mitochondrial membrane] + 0.0119136 holo_prot_P53220 [mitochondrial membrane] + 0.0119136 holo_prot_Q02776 [mitochondrial membrane] + 0.00497222 holo_prot_P07213 [mitochondrial outer membrane] + 0.00994444 holo_prot_P23644 [mitochondrial outer membrane] + 0.00994444 holo_prot_P33448 [mitochondrial outer membrane] + 0.00497222 holo_prot_P35180 [mitochondrial outer membrane] + 0.00994444 holo_prot_P49334 [mitochondrial outer membrane] + 0.00994444 holo_prot_P53507 [mitochondrial outer membrane] + 0.00994444 holo_prot_P80967 [mitochondrial outer membrane] => 27 ADP [mitochondrion] + 27 H+ [mitochondrion] + 27 phosphate [mitochondrion] + 0.9 PMF [mitochondrion] + apo_prot_P49367 [mitochondrion] + prot_presequence [mitochondrion]
   Genes: TOM5 [YPR133W-A] and TOM6 [YOR045W] and TOM7 [YNL070W] and TOM20 [YGR082W] and TOM22 [YNL131W] and TOM40 [YMR203W] and TOM70 [YNL121C] and TIM17 [YJL143W] and TIM21 [YGR033C] and TIM23 [YNR017W] and TIM50 [YPL063W] and TIM44 [YIL022W] and PAM16 [YJL104W] and PAM18 [YLR008C] and SSC1 [YJR045C] and MGE1 [YOR232W] and MAS1 [YLR163C] and MAS2 [YHR024C] and OCT1 [YKL134C] and LYS4 [YDR234W]

2976. draw_prot_P49435
   20.5866 prot_pool => holo_prot_P49435  (cytoplasm)
   Genes: APT1 [YML022W]

2977. draw_prot_P49723
   40.0541 prot_pool => holo_prot_P49723  (cytoplasm)
   Genes: RNR4 [YGR180C]

2978. draw_prot_P49775
   23.5415 prot_pool => holo_prot_P49775  (cytoplasm)
   Genes: HNT2 [YDR305C]

2979. draw_prot_P49954
   32.5489 prot_pool => holo_prot_P49954  (cytoplasm)
   Genes: NIT3 [YLR351C]

2980. draw_prot_P50076
   61.7919 prot_pool => holo_prot_P50076  (cytoplasm)
   Genes: DIE2 [YGR227W]

2981. draw_prot_P50094
   56.3933 prot_pool => holo_prot_P50094  (cytoplasm)
   Genes: IMD4 [YML056C]

2982. draw_prot_P50095
   56.5842 prot_pool => holo_prot_P50095  (cytoplasm)
   Genes: IMD3 [YLR432W]

2983. draw_prot_P50107
   37.2084 prot_pool => holo_prot_P50107  (cytoplasm)
   Genes: GLO1 [YML004C]

2984. draw_prot_P50113
   30.6828 prot_pool => holo_prot_P50113  (cytoplasm)
   Genes: LYS5 [YGL154C]

2985. draw_prot_P50264
   57.8051 prot_pool => holo_prot_P50264  (cytoplasm)
   Genes: FMS1 [YMR020W]

2986. draw_prot_P50277
   53.7081 prot_pool => holo_prot_P50277  (cytoplasm)
   Genes: BIO3 [YNR058W]

2987. draw_prot_P50861
   18.5553 prot_pool => holo_prot_P50861  (cytoplasm)
   Genes: RIB4 [YOL143C]

2988. holo_prot_P50861 translocation
   holo_prot_P50861 [cytoplasm] + 0.00497222 holo_prot_P07213 [mitochondrial outer membrane] + 0.00994444 holo_prot_P23644 [mitochondrial outer membrane] + 0.00994444 holo_prot_P33448 [mitochondrial outer membrane] + 0.00497222 holo_prot_P35180 [mitochondrial outer membrane] + 0.00994444 holo_prot_P49334 [mitochondrial outer membrane] + 0.00994444 holo_prot_P53507 [mitochondrial outer membrane] + 0.00994444 holo_prot_P80967 [mitochondrial outer membrane] => holo prot P50861 [mitochondrial intermembrane space]

2989. draw_prot_P50942
   133.33 prot_pool => holo_prot_P50942  (cytoplasm)
   Genes: INP52 [YNL106C]

2990. draw_prot_P51601
   27.7688 prot_pool => holo_prot_P51601  (cytoplasm)
   Genes: FOL2 [YGR267C]

2991. draw_prot_P52290
   53.0758 prot_pool => holo_prot_P52290  (cytoplasm)
   Genes: DIA3 [YDL024C]

2992. thiamin phosphatase (No1) (r_2064No1)
   H2O + TMP + 2.9899e-07 holo_prot_P52290 => phosphate + thiamine  (cytoplasm)
   Genes: DIA3 [YDL024C]

2993. draw_prot_P52489
   55.1948 prot_pool => holo_prot_P52489  (cytoplasm)
   Genes: PYK2 [YOR347C]

2994. draw_prot_P52867
   84.7748 prot_pool => holo_prot_P52867  (cytoplasm)
   Genes: PMT5 [YDL093W]

2995. draw_prot_P52892
   56.7692 prot_pool => holo_prot_P52892  (cytoplasm)
   Genes: ALT2 [YDR111C]

2996. draw_prot_P52893
   66.4209 prot_pool => holo_prot_P52893  (cytoplasm)
   Genes: ALT1 [YLR089C]

2997. holo_prot_P52893 translocation
   22.28 ATP [mitochondrion] + 22.28 H2O [mitochondrion] + 3.6 PMF [mitochondrial intermembrane space] + holo_prot_P52893 [cytoplasm] + 0.0047081 holo_prot_P10507 [mitochondrion] + 0.0047081 holo_prot_P11914 [mitochondrion] + 0.0047081 holo_prot_P35999 [mitochondrion] + 0.0119136 holo_prot_P0CS90 [mitochondrion] + 0.0238272 holo_prot_P38523 [mitochondrion] + 0.0119136 holo_prot_P42949 [mitochondrion] + 0.0119136 holo_prot_Q01852 [mitochondrion] + 0.0119136 holo_prot_Q07914 [mitochondrion] + 0.0119136 holo_prot_P32897 [mitochondrial membrane] + 0.0119136 holo_prot_P39515 [mitochondrial membrane] + 0.0119136 holo_prot_P53220 [mitochondrial membrane] + 0.0119136 holo_prot_Q02776 [mitochondrial membrane] + 0.00497222 holo_prot_P07213 [mitochondrial outer membrane] + 0.00994444 holo_prot_P23644 [mitochondrial outer membrane] + 0.00994444 holo_prot_P33448 [mitochondrial outer membrane] + 0.00497222 holo_prot_P35180 [mitochondrial outer membrane] + 0.00994444 holo_prot_P49334 [mitochondrial outer membrane] + 0.00994444 holo_prot_P53507 [mitochondrial outer membrane] + 0.00994444 holo_prot_P80967 [mitochondrial outer membrane] => 22.28 ADP [mitochondrion] + 22.28 H+ [mitochondrion] + 22.28 phosphate [mitochondrion] + 3.6 PMF [mitochondrion] + prot_presequence [mitochondrion] + holo_prot_P52893 [mitochondrion]
   Genes: TOM5 [YPR133W-A] and TOM6 [YOR045W] and TOM7 [YNL070W] and TOM20 [YGR082W] and TOM22 [YNL131W] and TOM40 [YMR203W] and TOM70 [YNL121C] and TIM17 [YJL143W] and TIM21 [YGR033C] and TIM23 [YNR017W] and TIM50 [YPL063W] and TIM44 [YIL022W] and PAM16 [YJL104W] and PAM18 [YLR008C] and SSC1 [YJR045C] and MGE1 [YOR232W] and MAS1 [YLR163C] and MAS2 [YHR024C] and OCT1 [YKL134C] and ALT1 [YLR089C]

2998. draw_prot_P52910
   75.4908 prot_pool => holo_prot_P52910  (cytoplasm)
   Genes: ACS2 [YLR153C]

2999. draw_prot_P52911
   63.5072 prot_pool => holo_prot_P52911  (cytoplasm)
   Genes: EXG2 [YDR261C]

3000. draw_prot_P53008
   96.5057 prot_pool => holo_prot_P53008  (cytoplasm)
   Genes: CWH41 [YGL027C]

3001. draw_prot_P53037
   130.064 prot_pool => holo_prot_P53037  (cytoplasm)
   Genes: PSD2 [YGR170W]

3002. draw_prot_P53045
   36.4787 prot_pool => holo_prot_P53045  (cytoplasm)
   Genes: ERG25 [YGR060W]

3003. draw_prot_P53051
   68.5907 prot_pool => holo_prot_P53051  (cytoplasm)
   Genes: IMA1 [YGR287C]

3004. draw_prot_P53078
   31.9684 prot_pool => holo_prot_P53078  (cytoplasm)
   Genes: SDT1 [YGL224C]

3005. draw_prot_P53090
   56.1773 prot_pool => holo_prot_P53090  (cytoplasm)
   Genes: ARO8 [YGL202W]

3006. draw_prot_P53095
   47.8273 prot_pool => holo_prot_P53095  (cytoplasm)
   Genes: DSD1 [YGL196W]

3007. draw_prot_P53101
   51.828 prot_pool => holo_prot_P53101  (cytoplasm)
   Genes: STR3 [YGL184C]

3008. draw_prot_P53128
   68.5596 prot_pool => holo_prot_P53128  (cytoplasm)
   Genes: MET13 [YGL125W]

3009. draw_prot_P53164
   43.5159 prot_pool => holo_prot_P53164  (cytoplasm)
   Genes: NPY1 [YGL067W]

3010. draw_prot_P53167
   41.8909 prot_pool => holo_prot_P53167  (cytoplasm)
   Genes: PUS2 [YGL063W]

3011. holo_prot_P53167 translocation
   12.6 ATP [mitochondrion] + 12.6 H2O [mitochondrion] + 8.1 PMF [mitochondrial intermembrane space] + holo_prot_P53167 [cytoplasm] + 0.0047081 holo_prot_P10507 [mitochondrion] + 0.0047081 holo_prot_P11914 [mitochondrion] + 0.0119136 holo_prot_P0CS90 [mitochondrion] + 0.0238272 holo_prot_P38523 [mitochondrion] + 0.0119136 holo_prot_P42949 [mitochondrion] + 0.0119136 holo_prot_Q01852 [mitochondrion] + 0.0119136 holo_prot_Q07914 [mitochondrion] + 0.0119136 holo_prot_P32897 [mitochondrial membrane] + 0.0119136 holo_prot_P39515 [mitochondrial membrane] + 0.0119136 holo_prot_P53220 [mitochondrial membrane] + 0.0119136 holo_prot_Q02776 [mitochondrial membrane] + 0.00497222 holo_prot_P07213 [mitochondrial outer membrane] + 0.00994444 holo_prot_P23644 [mitochondrial outer membrane] + 0.00994444 holo_prot_P33448 [mitochondrial outer membrane] + 0.00497222 holo_prot_P35180 [mitochondrial outer membrane] + 0.00994444 holo_prot_P49334 [mitochondrial outer membrane] + 0.00994444 holo_prot_P53507 [mitochondrial outer membrane] + 0.00994444 holo_prot_P80967 [mitochondrial outer membrane] => 12.6 ADP [mitochondrion] + 12.6 H+ [mitochondrion] + 12.6 phosphate [mitochondrion] + 8.1 PMF [mitochondrion] + prot_presequence [mitochondrion] + holo_prot_P53167 [mitochondrion]
   Genes: TOM5 [YPR133W-A] and TOM6 [YOR045W] and TOM7 [YNL070W] and TOM20 [YGR082W] and TOM22 [YNL131W] and TOM40 [YMR203W] and TOM70 [YNL121C] and TIM17 [YJL143W] and TIM21 [YGR033C] and TIM23 [YNR017W] and TIM50 [YPL063W] and TIM44 [YIL022W] and PAM16 [YJL104W] and PAM18 [YLR008C] and SSC1 [YJR045C] and MGE1 [YOR232W] and MAS1 [YLR163C] and MAS2 [YHR024C] and PUS2 [YGL063W]

3012. draw_prot_P53178
   22.6608 prot_pool => holo_prot_P53178  (cytoplasm)
   Genes: ALG13 [YGL047W]

3013. draw_prot_P53184
   24.993 prot_pool => holo_prot_P53184  (cytoplasm)
   Genes: PNC1 [YGL037C]

3014. draw_prot_P53199
   38.706 prot_pool => holo_prot_P53199  (cytoplasm)
   Genes: ERG26 [YGL001C]

3015. draw_prot_P53204
   44.9087 prot_pool => holo_prot_P53204  (cytoplasm)
   Genes: NMA2 [YGR010W]

3016. draw_prot_P53206
   42.8003 prot_pool => holo_prot_P53206  (cytoplasm)
   Genes: MCY1 [YGR012W]

3017. holo_prot_P53206 translocation
   holo_prot_P53206 [cytoplasm] => holo_prot_P53206 [mitochondrial outer membrane]

3018. draw_prot_P53223
   27.6488 prot_pool => holo_prot_P53223  (cytoplasm)
   Genes: CAX4 [YGR036C]

3019. draw_prot_P53228
   37.2531 prot_pool => holo_prot_P53228  (cytoplasm)
   Genes: NQM1 [YGR043C]

3020. draw_prot_P53230
   44.199 prot_pool => holo_prot_P53230  (cytoplasm)
   Genes: TAM41 [YGR046W]

3021. holo_prot_P53230 translocation
   14.32 ATP [mitochondrion] + 14.32 H2O [mitochondrion] + 18 PMF [mitochondrial intermembrane space] + holo_prot_P53230 [cytoplasm] + 0.0047081 holo_prot_P40051 [mitochondrion] + 0.0047081 holo_prot_P10507 [mitochondrion] + 0.0047081 holo_prot_P11914 [mitochondrion] + 0.0119136 holo_prot_P0CS90 [mitochondrion] + 0.0238272 holo_prot_P38523 [mitochondrion] + 0.0119136 holo_prot_P42949 [mitochondrion] + 0.0119136 holo_prot_Q01852 [mitochondrion] + 0.0119136 holo_prot_Q07914 [mitochondrion] + 0.0119136 holo_prot_P32897 [mitochondrial membrane] + 0.0119136 holo_prot_P39515 [mitochondrial membrane] + 0.0119136 holo_prot_P53220 [mitochondrial membrane] + 0.0119136 holo_prot_Q02776 [mitochondrial membrane] + 0.00497222 holo_prot_P07213 [mitochondrial outer membrane] + 0.00994444 holo_prot_P23644 [mitochondrial outer membrane] + 0.00994444 holo_prot_P33448 [mitochondrial outer membrane] + 0.00497222 holo_prot_P35180 [mitochondrial outer membrane] + 0.00994444 holo_prot_P49334 [mitochondrial outer membrane] + 0.00994444 holo_prot_P53507 [mitochondrial outer membrane] + 0.00994444 holo_prot_P80967 [mitochondrial outer membrane] => 14.32 ADP [mitochondrion] + 14.32 H+ [mitochondrion] + 14.32 phosphate [mitochondrion] + 18 PMF [mitochondrion] + prot_presequence [mitochondrion] + holo_prot_P53230 [mitochondrion]
   Genes: TOM5 [YPR133W-A] and TOM6 [YOR045W] and TOM7 [YNL070W] and TOM20 [YGR082W] and TOM22 [YNL131W] and TOM40 [YMR203W] and TOM70 [YNL121C] and TIM17 [YJL143W] and TIM21 [YGR033C] and TIM23 [YNR017W] and TIM50 [YPL063W] and TIM44 [YIL022W] and PAM16 [YJL104W] and PAM18 [YLR008C] and SSC1 [YJR045C] and MGE1 [YOR232W] and MAS1 [YLR163C] and MAS2 [YHR024C] and ICP55 [YER078C] and TAM41 [YGR046W]

3022. draw_prot_P53239
   35.6499 prot_pool => holo_prot_P53239  (cytoplasm)
   Genes: COX18 [YGR062C]

3023. draw_prot_P53264
   52.0442 prot_pool => holo_prot_P53264  (cytoplasm)
   Genes: CLD1 [YGR110W]

3024. holo_prot_P53264 translocation
   16.92 ATP [mitochondrion] + 16.92 H2O [mitochondrion] + 16.2 PMF [mitochondrial intermembrane space] + holo_prot_P53264 [cytoplasm] + 0.0047081 holo_prot_P10507 [mitochondrion] + 0.0047081 holo_prot_P11914 [mitochondrion] + 0.0119136 holo_prot_P0CS90 [mitochondrion] + 0.0238272 holo_prot_P38523 [mitochondrion] + 0.0119136 holo_prot_P42949 [mitochondrion] + 0.0119136 holo_prot_Q01852 [mitochondrion] + 0.0119136 holo_prot_Q07914 [mitochondrion] + 0.0119136 holo_prot_P32897 [mitochondrial membrane] + 0.0119136 holo_prot_P39515 [mitochondrial membrane] + 0.0119136 holo_prot_P53220 [mitochondrial membrane] + 0.0119136 holo_prot_Q02776 [mitochondrial membrane] + 0.00497222 holo_prot_P07213 [mitochondrial outer membrane] + 0.00994444 holo_prot_P23644 [mitochondrial outer membrane] + 0.00994444 holo_prot_P33448 [mitochondrial outer membrane] + 0.00497222 holo_prot_P35180 [mitochondrial outer membrane] + 0.00994444 holo_prot_P49334 [mitochondrial outer membrane] + 0.00994444 holo_prot_P53507 [mitochondrial outer membrane] + 0.00994444 holo_prot_P80967 [mitochondrial outer membrane] => 16.92 ADP [mitochondrion] + 16.92 H+ [mitochondrion] + 16.92 phosphate [mitochondrion] + 16.2 PMF [mitochondrion] + prot_presequence [mitochondrion] + holo_prot_P53264 [mitochondrion]
   Genes: TOM5 [YPR133W-A] and TOM6 [YOR045W] and TOM7 [YNL070W] and TOM20 [YGR082W] and TOM22 [YNL131W] and TOM40 [YMR203W] and TOM70 [YNL121C] and TIM17 [YJL143W] and TIM21 [YGR033C] and TIM23 [YNR017W] and TIM50 [YPL063W] and TIM44 [YIL022W] and PAM16 [YJL104W] and PAM18 [YLR008C] and SSC1 [YJR045C] and MGE1 [YOR232W] and MAS1 [YLR163C] and MAS2 [YHR024C] and CLD1 [YGR110W]

3025. draw_prot_P53296
   61.8973 prot_pool => holo_prot_P53296  (cytoplasm)
   Genes: ATF2 [YGR177C]

3026. draw_prot_P53306
   70.3536 prot_pool => holo_prot_P53306  (cytoplasm)
   Genes: GPI1 [YGR216C]

3027. draw_prot_P53312
   46.9002 prot_pool => holo_prot_P53312  (cytoplasm)
   Genes: LSC2 [YGR244C]

3028. holo_prot_P53312 translocation
   15.84 ATP [mitochondrion] + 15.84 H2O [mitochondrion] + holo_prot_P53312 [cytoplasm] + 0.0047081 holo_prot_P40051 [mitochondrion] + 0.0047081 holo_prot_P10507 [mitochondrion] + 0.0047081 holo_prot_P11914 [mitochondrion] + 0.0119136 holo_prot_P0CS90 [mitochondrion] + 0.0238272 holo_prot_P38523 [mitochondrion] + 0.0119136 holo_prot_P42949 [mitochondrion] + 0.0119136 holo_prot_Q01852 [mitochondrion] + 0.0119136 holo_prot_Q07914 [mitochondrion] + 0.0119136 holo_prot_P32897 [mitochondrial membrane] + 0.0119136 holo_prot_P39515 [mitochondrial membrane] + 0.0119136 holo_prot_P53220 [mitochondrial membrane] + 0.0119136 holo_prot_Q02776 [mitochondrial membrane] + 0.00497222 holo_prot_P07213 [mitochondrial outer membrane] + 0.00994444 holo_prot_P23644 [mitochondrial outer membrane] + 0.00994444 holo_prot_P33448 [mitochondrial outer membrane] + 0.00497222 holo_prot_P35180 [mitochondrial outer membrane] + 0.00994444 holo_prot_P49334 [mitochondrial outer membrane] + 0.00994444 holo_prot_P53507 [mitochondrial outer membrane] + 0.00994444 holo_prot_P80967 [mitochondrial outer membrane] => 15.84 ADP [mitochondrion] + 15.84 H+ [mitochondrion] + 15.84 phosphate [mitochondrion] + prot_presequence [mitochondrion] + holo_prot_P53312 [mitochondrion]
   Genes: TOM5 [YPR133W-A] and TOM6 [YOR045W] and TOM7 [YNL070W] and TOM20 [YGR082W] and TOM22 [YNL131W] and TOM40 [YMR203W] and TOM70 [YNL121C] and TIM17 [YJL143W] and TIM21 [YGR033C] and TIM23 [YNR017W] and TIM50 [YPL063W] and TIM44 [YIL022W] and PAM16 [YJL104W] and PAM18 [YLR008C] and SSC1 [YJR045C] and MGE1 [YOR232W] and MAS1 [YLR163C] and MAS2 [YHR024C] and ICP55 [YER078C] and LSC2 [YGR244C]

3029. draw_prot_P53314
   26.7313 prot_pool => holo_prot_P53314  (cytoplasm)
   Genes: CPD1 [YGR247W]

3030. ADP-ribose 2,3-cyclic phosphodiesterase (No1) (r_0155No1)
   2',3'-cyclic AMP + H+ + H2O + 2.9551e-07 holo_prot_P53314 => adenosine 2'-phosphate  (cytoplasm)
   Genes: CPD1 [YGR247W]

3031. alkaline phosphatase (r_4495), EC 3.1.3.-
   adenosine 2'-phosphate + H2O => adenosine + phosphate  (cytoplasm)

3032. Adenosine- 2'-Monophosphate transport in via proton symport (reversible) (r_4465_REV)
   adenosine 2'-phosphate [cytoplasm] + H+ [cytoplasm] => H+ [extracellular] + adenosine 2'-phosphate [extracellular]

3033. Adenosine- 2'-Monophosphate transport in via proton symport (r_4465)
   H+ [extracellular] + adenosine 2'-phosphate [extracellular] => adenosine 2'-phosphate [cytoplasm] + H+ [cytoplasm]

3034. draw_prot_P53315
   28.4474 prot_pool => holo_prot_P53315  (cytoplasm)
   Genes: SOL4 [YGR248W]

3035. draw_prot_P53318
   53.5271 prot_pool => holo_prot_P53318  (cytoplasm)
   Genes: COQ6 [YGR255C]

3036. holo_prot_P53318 translocation
   18.48 ATP [mitochondrion] + 18.48 H2O [mitochondrion] + 1.8 PMF [mitochondrial intermembrane space] + holo_prot_P53318 [cytoplasm] + 0.0047081 holo_prot_P40051 [mitochondrion] + 0.0047081 holo_prot_P10507 [mitochondrion] + 0.0047081 holo_prot_P11914 [mitochondrion] + 0.0119136 holo_prot_P0CS90 [mitochondrion] + 0.0238272 holo_prot_P38523 [mitochondrion] + 0.0119136 holo_prot_P42949 [mitochondrion] + 0.0119136 holo_prot_Q01852 [mitochondrion] + 0.0119136 holo_prot_Q07914 [mitochondrion] + 0.0119136 holo_prot_P32897 [mitochondrial membrane] + 0.0119136 holo_prot_P39515 [mitochondrial membrane] + 0.0119136 holo_prot_P53220 [mitochondrial membrane] + 0.0119136 holo_prot_Q02776 [mitochondrial membrane] + 0.00497222 holo_prot_P07213 [mitochondrial outer membrane] + 0.00994444 holo_prot_P23644 [mitochondrial outer membrane] + 0.00994444 holo_prot_P33448 [mitochondrial outer membrane] + 0.00497222 holo_prot_P35180 [mitochondrial outer membrane] + 0.00994444 holo_prot_P49334 [mitochondrial outer membrane] + 0.00994444 holo_prot_P53507 [mitochondrial outer membrane] + 0.00994444 holo_prot_P80967 [mitochondrial outer membrane] => 18.48 ADP [mitochondrion] + 18.48 H+ [mitochondrion] + 18.48 phosphate [mitochondrion] + 1.8 PMF [mitochondrion] + prot_presequence [mitochondrion] + holo_prot_P53318 [mitochondrion]
   Genes: TOM5 [YPR133W-A] and TOM6 [YOR045W] and TOM7 [YNL070W] and TOM20 [YGR082W] and TOM22 [YNL131W] and TOM40 [YMR203W] and TOM70 [YNL121C] and TIM17 [YJL143W] and TIM21 [YGR033C] and TIM23 [YNR017W] and TIM50 [YPL063W] and TIM44 [YIL022W] and PAM16 [YJL104W] and PAM18 [YLR008C] and SSC1 [YJR045C] and MGE1 [YOR232W] and MAS1 [YLR163C] and MAS2 [YHR024C] and ICP55 [YER078C] and COQ6 [YGR255C]

3037. draw_prot_P53319
   53.9224 prot_pool => holo_prot_P53319  (cytoplasm)
   Genes: GND2 [YGR256W]

3038. draw_prot_P53332
   34.3061 prot_pool => holo_prot_P53332  (cytoplasm)
   Genes: CAB4 [YGR277C]

3039. draw_prot_P53341
   68.0933 prot_pool => holo_prot_P53341  (cytoplasm)
   Genes: MAL12 [YGR292W]

3040. draw_prot_P53598
   35.0321 prot_pool => holo_prot_P53598  (cytoplasm)
   Genes: LSC1 [YOR142W]

3041. holo_prot_P53598 translocation
   12.52 ATP [mitochondrion] + 12.52 H2O [mitochondrion] + 2.7 PMF [mitochondrial intermembrane space] + holo_prot_P53598 [cytoplasm] + 0.0047081 holo_prot_P10507 [mitochondrion] + 0.0047081 holo_prot_P11914 [mitochondrion] + 0.0119136 holo_prot_P0CS90 [mitochondrion] + 0.0238272 holo_prot_P38523 [mitochondrion] + 0.0119136 holo_prot_P42949 [mitochondrion] + 0.0119136 holo_prot_Q01852 [mitochondrion] + 0.0119136 holo_prot_Q07914 [mitochondrion] + 0.0119136 holo_prot_P32897 [mitochondrial membrane] + 0.0119136 holo_prot_P39515 [mitochondrial membrane] + 0.0119136 holo_prot_P53220 [mitochondrial membrane] + 0.0119136 holo_prot_Q02776 [mitochondrial membrane] + 0.00497222 holo_prot_P07213 [mitochondrial outer membrane] + 0.00994444 holo_prot_P23644 [mitochondrial outer membrane] + 0.00994444 holo_prot_P33448 [mitochondrial outer membrane] + 0.00497222 holo_prot_P35180 [mitochondrial outer membrane] + 0.00994444 holo_prot_P49334 [mitochondrial outer membrane] + 0.00994444 holo_prot_P53507 [mitochondrial outer membrane] + 0.00994444 holo_prot_P80967 [mitochondrial outer membrane] => 12.52 ADP [mitochondrion] + 12.52 H+ [mitochondrion] + 12.52 phosphate [mitochondrion] + 2.7 PMF [mitochondrion] + prot_presequence [mitochondrion] + holo_prot_P53598 [mitochondrion]
   Genes: TOM5 [YPR133W-A] and TOM6 [YOR045W] and TOM7 [YNL070W] and TOM20 [YGR082W] and TOM22 [YNL131W] and TOM40 [YMR203W] and TOM70 [YNL121C] and TIM17 [YJL143W] and TIM21 [YGR033C] and TIM23 [YNR017W] and TIM50 [YPL063W] and TIM44 [YIL022W] and PAM16 [YJL104W] and PAM18 [YLR008C] and SSC1 [YJR045C] and MGE1 [YOR232W] and MAS1 [YLR163C] and MAS2 [YHR024C] and LSC1 [YOR142W]

3042. draw_prot_P53615
   24.8589 prot_pool => holo_prot_P53615  (cytoplasm)
   Genes: NCE103 [YNL036W]

3043. holo_prot_P53615 translocation
   holo_prot_P53615 [cytoplasm] + 0.00497222 holo_prot_P07213 [mitochondrial outer membrane] + 0.00994444 holo_prot_P23644 [mitochondrial outer membrane] + 0.00994444 holo_prot_P33448 [mitochondrial outer membrane] + 0.00497222 holo_prot_P35180 [mitochondrial outer membrane] + 0.00994444 holo_prot_P49334 [mitochondrial outer membrane] + 0.00994444 holo_prot_P53507 [mitochondrial outer membrane] + 0.00994444 holo_prot_P80967 [mitochondrial outer membrane] => holo prot P53615 [mitochondrial intermembrane space]

3044. carbonic acid hydro-lyase (No1) (r_4668No1)
   H2O + carbon dioxide + 2.9551e-10 holo prot P53615 => H+ + bicarbonate  (mitochondrial intermembrane space)
   Genes: NCE103 [YNL036W]

3045. carbonic acid hydro-lyase (reversible) (No1) (r_4668_REVNo1)
   H+ + bicarbonate + 2.9551e-10 holo prot P53615 => H2O + carbon dioxide  (mitochondrial intermembrane space)
   Genes: NCE103 [YNL036W]

3046. bicarbonate formation (No1) (r_1667No1)
   carbon dioxide + H2O + 2.9551e-10 holo_prot_P53615 => bicarbonate + H+  (cytoplasm)
   Genes: NCE103 [YNL036W]

3047. draw_prot_P53629
   74.022 prot_pool => holo_prot_P53629  (cytoplasm)
   Genes: ARE2 [YNR019W]

3048. draw_prot_P53630
   26.2565 prot_pool => holo_prot_P53630  (cytoplasm)
   Genes: BIO4 [YNR057C]

3049. draw_prot_P53685
   57.7014 prot_pool => holo_prot_P53685  (cytoplasm)
   Genes: HST1 [YOL068C]

3050. draw_prot_P53686
   39.9789 prot_pool => holo_prot_P53686  (cytoplasm)
   Genes: HST2 [YPL015C]

3051. draw_prot_P53687
   50.5236 prot_pool => holo_prot_P53687  (cytoplasm)
   Genes: HST3 [YOR025W]

3052. draw_prot_P53688
   41.7649 prot_pool => holo_prot_P53688  (cytoplasm)
   Genes: HST4 [YDR191W]

3053. draw_prot_P53727
   35.3664 prot_pool => holo_prot_P53727  (cytoplasm)
   Genes: BUD17 [YNR027W]

3054. draw_prot_P53730
   62.6717 prot_pool => holo_prot_P53730  (cytoplasm)
   Genes: ALG12 [YNR030W]

3055. draw_prot_P53746
   82.0143 prot_pool => apo_prot_P53746  (cytoplasm)
   Genes: FRE4 [YNR060W]

3056. draw_prot_P53753
   121.063 prot_pool => holo_prot_P53753  (cytoplasm)
   Genes: DSE4 [YNR067C]

3057. draw_prot_P53823
   25.2077 prot_pool => holo_prot_P53823  (cytoplasm)
   Genes: SNO2 [YNL334C]

3058. draw_prot_P53824
   32.0328 prot_pool => holo_prot_P53824  (cytoplasm)
   Genes: SNZ2 [YNL333W]

3059. draw_prot_P53839
   38.8309 prot_pool => holo_prot_P53839  (cytoplasm)
   Genes: GOR1 [YNL274C]

3060. draw_prot_P53848
   93.119 prot_pool => holo_prot_P53848  (cytoplasm)
   Genes: FOL1 [YNL256W]

3061. holo_prot_P53848 translocation
   32.44 ATP [mitochondrion] + 32.44 H2O [mitochondrion] + 10.8 PMF [mitochondrial intermembrane space] + holo_prot_P53848 [cytoplasm] + 0.0047081 holo_prot_P10507 [mitochondrion] + 0.0047081 holo_prot_P11914 [mitochondrion] + 0.0119136 holo_prot_P0CS90 [mitochondrion] + 0.0238272 holo_prot_P38523 [mitochondrion] + 0.0119136 holo_prot_P42949 [mitochondrion] + 0.0119136 holo_prot_Q01852 [mitochondrion] + 0.0119136 holo_prot_Q07914 [mitochondrion] + 0.0119136 holo_prot_P32897 [mitochondrial membrane] + 0.0119136 holo_prot_P39515 [mitochondrial membrane] + 0.0119136 holo_prot_P53220 [mitochondrial membrane] + 0.0119136 holo_prot_Q02776 [mitochondrial membrane] + 0.00497222 holo_prot_P07213 [mitochondrial outer membrane] + 0.00994444 holo_prot_P23644 [mitochondrial outer membrane] + 0.00994444 holo_prot_P33448 [mitochondrial outer membrane] + 0.00497222 holo_prot_P35180 [mitochondrial outer membrane] + 0.00994444 holo_prot_P49334 [mitochondrial outer membrane] + 0.00994444 holo_prot_P53507 [mitochondrial outer membrane] + 0.00994444 holo_prot_P80967 [mitochondrial outer membrane] => 32.44 ADP [mitochondrion] + 32.44 H+ [mitochondrion] + 32.44 phosphate [mitochondrion] + 10.8 PMF [mitochondrion] + prot_presequence [mitochondrion] + holo_prot_P53848 [mitochondrion]
   Genes: TOM5 [YPR133W-A] and TOM6 [YOR045W] and TOM7 [YNL070W] and TOM20 [YGR082W] and TOM22 [YNL131W] and TOM40 [YMR203W] and TOM70 [YNL121C] and TIM17 [YJL143W] and TIM21 [YGR033C] and TIM23 [YNR017W] and TIM50 [YPL063W] and TIM44 [YIL022W] and PAM16 [YJL104W] and PAM18 [YLR008C] and SSC1 [YJR045C] and MGE1 [YOR232W] and MAS1 [YLR163C] and MAS2 [YHR024C] and FOL1 [YNL256W]

3062. draw_prot_P53852
   87.5291 prot_pool => holo_prot_P53852  (cytoplasm)
   Genes: CRS1 [YNL247W]

3063. holo_prot_P53852 translocation
   30.24 ATP [mitochondrion] + 30.24 H2O [mitochondrion] + 4.5 PMF [mitochondrial intermembrane space] + holo_prot_P53852 [cytoplasm] + 0.0047081 holo_prot_P40051 [mitochondrion] + 0.0047081 holo_prot_P10507 [mitochondrion] + 0.0047081 holo_prot_P11914 [mitochondrion] + 0.0119136 holo_prot_P0CS90 [mitochondrion] + 0.0238272 holo_prot_P38523 [mitochondrion] + 0.0119136 holo_prot_P42949 [mitochondrion] + 0.0119136 holo_prot_Q01852 [mitochondrion] + 0.0119136 holo_prot_Q07914 [mitochondrion] + 0.0119136 holo_prot_P32897 [mitochondrial membrane] + 0.0119136 holo_prot_P39515 [mitochondrial membrane] + 0.0119136 holo_prot_P53220 [mitochondrial membrane] + 0.0119136 holo_prot_Q02776 [mitochondrial membrane] + 0.00497222 holo_prot_P07213 [mitochondrial outer membrane] + 0.00994444 holo_prot_P23644 [mitochondrial outer membrane] + 0.00994444 holo_prot_P33448 [mitochondrial outer membrane] + 0.00497222 holo_prot_P35180 [mitochondrial outer membrane] + 0.00994444 holo_prot_P49334 [mitochondrial outer membrane] + 0.00994444 holo_prot_P53507 [mitochondrial outer membrane] + 0.00994444 holo_prot_P80967 [mitochondrial outer membrane] => 30.24 ADP [mitochondrion] + 30.24 H+ [mitochondrion] + 30.24 phosphate [mitochondrion] + 4.5 PMF [mitochondrion] + prot_presequence [mitochondrion] + holo_prot_P53852 [mitochondrion]
   Genes: TOM5 [YPR133W-A] and TOM6 [YOR045W] and TOM7 [YNL070W] and TOM20 [YGR082W] and TOM22 [YNL131W] and TOM40 [YMR203W] and TOM70 [YNL121C] and TIM17 [YJL143W] and TIM21 [YGR033C] and TIM23 [YNR017W] and TIM50 [YPL063W] and TIM44 [YIL022W] and PAM16 [YJL104W] and PAM18 [YLR008C] and SSC1 [YJR045C] and MGE1 [YOR232W] and MAS1 [YLR163C] and MAS2 [YHR024C] and ICP55 [YER078C] and CRS1 [YNL247W]

3064. draw_prot_P53868
   63.776 prot_pool => holo_prot_P53868  (cytoplasm)
   Genes: ALG9 [YNL219C]

3065. draw_prot_P53871
   40.1803 prot_pool => holo_prot_P53871  (cytoplasm)
   Genes: DUG3 [YNL191W]

3066. draw_prot_P53909
   39.6346 prot_pool => holo_prot_P53909  (cytoplasm)
   Genes: AAH1 [YNL141W]

3067. draw_prot_P53915
   27.6892 prot_pool => holo_prot_P53915  (cytoplasm)
   Genes: NRK1 [YNL129W]

3068. draw_prot_P53934
   45.4963 prot_pool => holo_prot_P53934  (cytoplasm)
   Genes: YNL092W

3069. draw_prot_P53954
   63.1425 prot_pool => holo_prot_P53954  (cytoplasm)
   Genes: ALG11 [YNL048W]

3070. draw_prot_P53961
   26.8164 prot_pool => holo_prot_P53961  (cytoplasm)
   Genes: GPI15 [YNL038W]

3071. draw_prot_P53966
   61.7271 prot_pool => holo_prot_P53966  (cytoplasm)
   Genes: KTR5 [YNL029C]

3072. draw_prot_P53982
   47.8558 prot_pool => holo_prot_P53982  (cytoplasm)
   Genes: IDP3 [YNL009W]

3073. draw_prot_P54070
   52.1274 prot_pool => holo_prot_P54070  (cytoplasm)
   Genes: KTR6 [YPL053C]

3074. draw_prot_P54113
   65.2818 prot_pool => holo_prot_P54113  (cytoplasm)
   Genes: ADE16 [YLR028C]